L-phenylalanine degradation in Pseudomonas graminis

Class: Amino-acid degradation. Proteins placed by automatic annotation (unreviewed entries).

Sub-pathway: acetoacetate and fumarate from L-phenylalanine
Step 1 of 6: phenylalanine 4-monooxygenase (EC 1.14.16.1). Genes: FX982_02785 (A0A6M8MX17)
  (6R)-L-erythro-5,6,7,8-tetrahydrobiopterin + L-phenylalanine + O2 = (4aS,6R)-4a-hydroxy-L-erythro-5,6,7,8-tetrahydrobiopterin + L-tyrosine [RHEA:20273]
Step 4 of 6: homogentisate 1,2-dioxygenase (EC 1.13.11.5). Genes: hmgA (FX982_03246, A0A6M8MB50)
  homogentisate + O2 = 4-maleylacetoacetate + H(+) [RHEA:15449]

Not placed at a step:
Other members. Genes: FX982_03247 (A0A6M8MUV6)
